Propanoate metabolism - Pseudoprevotella muciniphila
KEGG pathway alq00640
Organism: Pseudoprevotella muciniphila (Prokaryotes > Bacteria > Bacteroidota > Pseudoprevotella)
Projected from a reference pathway through KEGG orthologs, so not all of it need apply to this organism.
Class: Metabolism > Carbohydrate metabolism

Reactions:
  Oxaloacetate + Propanoyl-CoA <=> 2-Methylcitrate. 2-Methylcitrate + CoA <=> Propanoyl-CoA + Oxaloacetate + H2O (R00931, EC 2.3.3.5). Catalysed by 2-methylcitrate synthase: C7Y71_009005.
  Propanoyl phosphate <=> Propanoyl-CoA. Propanoyl-CoA + Orthophosphate <=> Propanoyl phosphate + CoA (R00921, EC 2.3.1.8). Catalysed by phosphate acetyltransferase: pta (C7Y71_011405).
  Enzyme N6-(dihydrolipoyl)lysine => Enzyme N6-(lipoyl)lysine. Enzyme N6-(dihydrolipoyl)lysine + NAD+ <=> Enzyme N6-(lipoyl)lysine + NADH + H+ (R07618, EC 1.8.1.4). Catalysed by dihydrolipoyl dehydrogenase: lpdA (C7Y71_001015).
  Propanoate <=> Propanoyl phosphate. ATP + Propanoate <=> ADP + Propanoyl phosphate (R01353, EC 2.7.2.1). Catalysed by acetate kinase: C7Y71_011400.
